Organism: Granulicella mallensis MP5ACTX8. Proteins placed by automatic annotation (unreviewed entries).

Sub-pathway: (R)-pantoate from 3-methyl-2-oxobutanoate
Step 1 of 2: 3-methyl-2-oxobutanoate hydroxymethyltransferase (EC 2.1.2.11). Genes: panB (AciX8_1434, G8P0T0)
  (6R)-5,10-methylene-5,6,7,8-tetrahydrofolate + 3-methyl-2-oxobutanoate + H2O = 2-dehydropantoate + (6S)-5,6,7,8-tetrahydrofolate [RHEA:11824]
Step 2 of 2: 2-dehydropantoate 2-reductase (EC 1.1.1.169). Genes: AciX8_0467 (G8NNN5), AciX8_3288 (G8NUP8)
  (R)-pantoate + NADP(+) = 2-dehydropantoate + NADPH + H(+) [RHEA:16233]

Sub-pathway: beta-alanine from L-aspartate
Step 1 of 1: aspartate 1-decarboxylase (EC 4.1.1.11). Genes: panD (AciX8_3274, G8NU18)
  L-aspartate + H(+) = beta-alanine + CO2 [RHEA:19497]

Sub-pathway: (R)-pantothenate from (R)-pantoate and beta-alanine
Step 1 of 1: pantoate--beta-alanine ligase (AMP-forming) (EC 6.3.2.1). Genes: panC (AciX8_1435, G8P0T1)
  (R)-pantoate + beta-alanine + ATP = (R)-pantothenate + AMP + diphosphate + H(+) [RHEA:10912]

Pathway: (R)-pantothenate biosynthesis (cofactor biosynthesis) in Granulicella mallensis MP5ACTX8.
